# Arginine and proline metabolism - Polaribacter vadi
KEGG pathway pob00330
Organism: Polaribacter vadi (Prokaryotes > Bacteria > Bacteroidota > Polaribacter)
Genes are placed on KEGG's reference pathway by orthology. The organism may not use every step.
Class: Metabolism > Amino acid metabolism

Proline metabolism (module M00972, complete in this genome)
(1) L-Ornithine <=> L-Glutamate 5-semialdehyde. L-Ornithine + 2-Oxoglutarate <=> L-Glutamate 5-semialdehyde + L-Glutamate (R00667, EC 2.6.1.13). Catalysed by ornithine--oxo-acid transaminase: LPB03_01610.
(2) L-Glutamate 5-semialdehyde <=> (S)-1-Pyrroline-5-carboxylate. L-Glutamate 5-semialdehyde <=> (S)-1-Pyrroline-5-carboxylate + H2O (R03314). Non-enzymatic.
(3) (S)-1-Pyrroline-5-carboxylate <=> L-Proline. L-Proline + NAD+ <=> (S)-1-Pyrroline-5-carboxylate + NADH + H+ (R01248, EC 1.5.1.2). Catalysed by pyrroline-5-carboxylate reductase: LPB03_01900, LPB03_03970. Alternatively: L-Proline + NADP+ <=> (S)-1-Pyrroline-5-carboxylate + NADPH + H+ (R01251, EC 1.5.1.2). Catalysed by pyrroline-5-carboxylate reductase: LPB03_01900, LPB03_03970.
(4) L-Proline => (S)-1-Pyrroline-5-carboxylate. L-Proline + Quinone <=> (S)-1-Pyrroline-5-carboxylate + Hydroquinone (R01253, EC 1.5.5.2). Catalysed by proline dehydrogenase: LPB03_01365.

Proline biosynthesis, glutamate => proline (module M00015, complete in this genome)
(1) L-Glutamate => L-Glutamyl 5-phosphate. ATP + L-Glutamate <=> ADP + L-Glutamyl 5-phosphate (R00239, EC 2.7.2.11). Catalysed by glutamate 5-kinase: LPB03_01885, LPB03_03975.
(2) L-Glutamyl 5-phosphate => L-Glutamate 5-semialdehyde. L-Glutamate 5-semialdehyde + Orthophosphate + NADP+ <=> L-Glutamyl 5-phosphate + NADPH + H+ (R03313, EC 1.2.1.41). Catalysed by glutamate-5-semialdehyde dehydrogenase: LPB03_01890, LPB03_03980.
(3) L-Glutamate 5-semialdehyde <=> (S)-1-Pyrroline-5-carboxylate. L-Glutamate 5-semialdehyde <=> (S)-1-Pyrroline-5-carboxylate + H2O (R03314). Non-enzymatic.
(4) (S)-1-Pyrroline-5-carboxylate <=> L-Proline. Reaction R01251 (LPB03_01900, LPB03_03970), as in step 3 of module M00972.

Further reactions
  L-Arginine => Agmatine. L-Arginine <=> Agmatine + CO2 (R00566, EC 4.1.1.19). Catalysed by arginine decarboxylase: LPB03_02130.
  L-Glutamate 5-semialdehyde => L-Glutamate. L-Glutamate 5-semialdehyde + NADP+ + H2O <=> L-Glutamate + NADPH + H+ (R13148, EC 1.2.1.88). Catalysed by 1-pyrroline-5-carboxylate dehydrogenase: LPB03_14325.
  4-Guanidinobutanamide => 4-Guanidinobutanoate. 4-Guanidinobutanamide + H2O <=> 4-Guanidinobutanoate + Ammonia (R03180, EC 3.5.1.4). Catalysed by amidase: LPB03_16210.
  Putrescine => N-Acetylputrescine. Acetyl-CoA + Putrescine <=> CoA + N-Acetylputrescine (R01154, EC 2.3.1.57). Catalysed by diamine N-acetyltransferase: LPB03_00035.
  N1-(3-Aminopropyl)agmatine => Urea + Spermidine. N1-(3-Aminopropyl)agmatine + H2O <=> Spermidine + Urea (R10347, EC 3.5.3.24). Catalysed by N1-aminopropylagmatine ureohydrolase: LPB03_02135.
  L-Glutamate 5-semialdehyde => L-Glutamate. L-Glutamate 5-semialdehyde + NAD+ + H2O <=> L-Glutamate + NADH + H+ (R00245, EC 1.2.1.88). Catalysed by 1-pyrroline-5-carboxylate dehydrogenase: LPB03_14325.
  (S)-1-Pyrroline-5-carboxylate => L-Glutamate. (S)-1-Pyrroline-5-carboxylate + NAD+ + 2 H2O <=> L-Glutamate + NADH + H+ (R00707, EC 1.2.1.88). Catalysed by 1-pyrroline-5-carboxylate dehydrogenase: LPB03_14325.
  L-1-Pyrroline-3-hydroxy-5-carboxylate => Hydroxyproline. Hydroxyproline + NAD+ <=> L-1-Pyrroline-3-hydroxy-5-carboxylate + NADH + H+ (R03291, EC 1.5.1.2). Catalysed by pyrroline-5-carboxylate reductase: LPB03_01900, LPB03_03970.
  L-1-Pyrroline-3-hydroxy-5-carboxylate => Hydroxyproline. Hydroxyproline + NADP+ <=> L-1-Pyrroline-3-hydroxy-5-carboxylate + NADPH + H+ (R03293, EC 1.5.1.2). Catalysed by pyrroline-5-carboxylate reductase: LPB03_01900, LPB03_03970.
  L-4-Hydroxyglutamate semialdehyde => L-erythro-4-Hydroxyglutamate. L-erythro-4-Hydroxyglutamate + NADH + H+ <=> L-4-Hydroxyglutamate semialdehyde + NAD+ + H2O (R05051, EC 1.2.1.88). Catalysed by 1-pyrroline-5-carboxylate dehydrogenase: LPB03_14325.
  L-erythro-4-Hydroxyglutamate => (4R)-4-Hydroxy-2-oxoglutarate. L-erythro-4-Hydroxyglutamate + 2-Oxoglutarate <=> (4R)-4-Hydroxy-2-oxoglutarate + L-Glutamate (R05052, EC 2.6.1.1). Catalysed by aspartate aminotransferase: LPB03_04355, LPB03_14680.
  L-1-Pyrroline-3-hydroxy-5-carboxylate => L-erythro-4-Hydroxyglutamate. L-1-Pyrroline-3-hydroxy-5-carboxylate + NAD+ + 2 H2O <=> L-erythro-4-Hydroxyglutamate + NADH + H+ (R04444, EC 1.2.1.88). Catalysed by 1-pyrroline-5-carboxylate dehydrogenase: LPB03_14325.
  L-1-Pyrroline-3-hydroxy-5-carboxylate => L-erythro-4-Hydroxyglutamate. L-1-Pyrroline-3-hydroxy-5-carboxylate + NADP+ + 2 H2O <=> L-erythro-4-Hydroxyglutamate + NADPH + H+ (R04445, EC 1.2.1.88). Catalysed by 1-pyrroline-5-carboxylate dehydrogenase: LPB03_14325.

Modules complete in this genome
  Proline biosynthesis, glutamate => proline (M00015)
  Proline degradation, proline => glutamate (M00970)
  Proline metabolism (M00972)
